# Oxidative phosphorylation - Halarchaeum sp. CBA1220
KEGG pathway halr00190
Organism: Halarchaeum sp. CBA1220 (Prokaryotes > Archaea > Methanobacteriota > Halarchaeum)
Derived from the reference map by orthology, which does not show that the pathway is active here.
Class: Metabolism > Energy metabolism

Reactions:
* Succinate + Quinone => Fumarate + Hydroquinone. Quinone + Succinate <=> Hydroquinone + Fumarate (R02164, EC 1.3.5.1). Catalysed by succinate dehydrogenase flavoprotein subunit: EFA46_000425; succinate dehydrogenase iron-sulfur subunit: EFA46_000420; succinate dehydrogenase cytochrome b subunit: sdhC (EFA46_000410); succinate dehydrogenase membrane anchor subunit: EFA46_000415.
* Ubiquinone + NADH + H+ => Ubiquinol + NAD+. Ubiquinone + NADH + H+ + 4 H+ <=> Ubiquinol + NAD+ + 4 H+ (R11945, EC 7.1.1.2). Catalysed by NADH-quinone oxidoreductase subunit B: EFA46_006985; NADH-quinone oxidoreductase subunit H: EFA46_006975; NADH-quinone oxidoreductase subunit I: EFA46_006970; NADH-quinone oxidoreductase subunit J: EFA46_006960, EFA46_006965; NADH-quinone oxidoreductase subunit K: nuoK (EFA46_006955); NADH-quinone oxidoreductase subunit L: nuoL (EFA46_006950); NADH-quinone oxidoreductase subunit N: EFA46_006940; NADH-quinone oxidoreductase subunit C/D: EFA46_006980.

Other genes on the map:
* EFA46_007500: FAD-dependent oxidoreductase [K03885; EC 1.6.5.9]
* EFA46_009565: FAD-dependent oxidoreductase [K03885; EC 1.6.5.9]
* EFA46_006885: protoheme IX farnesyltransferase [K02257; EC 2.5.1.141]
* EFA46_006895: heme-copper oxidase subunit III [K02276; EC 7.1.1.9]
* EFA46_006910: cbb3-type cytochrome c oxidase subunit I [K02274; EC 7.1.1.9]
* EFA46_013850: b(o/a)3-type cytochrome-c oxidase subunit 1 [K02274; EC 7.1.1.9]
* coxB (EFA46_006890): cytochrome c oxidase subunit II [K02275; EC 7.1.1.9]
* EFA46_013855: cytochrome C oxidase subunit II [K02275; EC 7.1.1.9]
* EFA46_012125: COX15/CtaA family protein [K02259; EC 1.17.99.9]
* EFA46_002910: ATP synthase subunit A [K02117; EC 7.1.2.2, 7.2.2.1]
* EFA46_002905: V-type ATP synthase subunit B [K02118]
* EFA46_002920: V-type ATP synthase subunit C [K02119]
* EFA46_002900: V-type ATP synthase subunit D [K02120]
* EFA46_002925: V-type ATP synthase subunit E [K02121]
* EFA46_002915: V-type ATP synthase subunit F [K02122]
* ahaH (EFA46_002940): ATP synthase archaeal subunit H [K02107]
* EFA46_002935: V-type ATP synthase subunit I [K02123]
* EFA46_002930: F0F1 ATP synthase subunit C [K02124]
* EFA46_005905: inorganic diphosphatase [K01507; EC 3.6.1.1]
* ppk1 (EFA46_001900): polyphosphate kinase 1 [K00937; EC 2.7.4.1]

Modules complete in this genome:
* Succinate dehydrogenase, prokaryotes (M00149)
* Cytochrome c oxidase, prokaryotes (M00155)
* V/A-type ATPase, prokaryotes (M00159)
